L-leucine biosynthesis in Rhodobacter maris

Class: Amino-acid biosynthesis. Proteins placed by automatic annotation (unreviewed entries).

Sub-pathway: L-leucine from 3-methyl-2-oxobutanoate
Step 1 of 4: 2-isopropylmalate synthase (EC 2.3.3.13). Genes: leuA (SAMN05877831_101147, A0A285RLD1)
  3-methyl-2-oxobutanoate + acetyl-CoA + H2O = (2S)-2-isopropylmalate + CoA + H(+) [RHEA:21524]
Step 2 of 4: 3-isopropylmalate dehydratase (EC 4.2.1.33). Genes: leuD (SAMN05877831_1057, A0A285SJS1), leuC (SAMN05877831_1058, A0A285SK97)
  (2R,3S)-3-isopropylmalate = (2S)-2-isopropylmalate [RHEA:32287]
Step 3 of 4: 3-isopropylmalate dehydrogenase (EC 1.1.1.85). Genes: leuB (SAMN05877831_1054, A0A285SFL5)
  (2R,3S)-3-isopropylmalate + NAD(+) = 4-methyl-2-oxopentanoate + CO2 + NADH [RHEA:32271]
Step 4 of 4: branched-chain-amino-acid transaminase (EC 2.6.1.42). Genes: ilvE (SAMN05877831_11721, A0A285TAU4)
  L-valine + 2-oxoglutarate = 3-methyl-2-oxobutanoate + L-glutamate [RHEA:24813]
  L-isoleucine + 2-oxoglutarate = (S)-3-methyl-2-oxopentanoate + L-glutamate [RHEA:24801]
  L-leucine + 2-oxoglutarate = 4-methyl-2-oxopentanoate + L-glutamate [RHEA:18321]
